# Pantothenate and CoA biosynthesis - Ictalurus furcatus (blue catfish)
KEGG pathway ifu00770
Organism: Ictalurus furcatus (blue catfish) (Eukaryotes > Animals > Fishes > Siluriformes)
Genes are placed on KEGG's reference pathway by orthology. The organism may not use every step.
Class: Metabolism > Metabolism of cofactors and vitamins

Coenzyme A biosynthesis, pantothenate => CoA (module M00120, complete in this genome)
(1) Pantothenate => D-4'-Phosphopantothenate. ATP + Pantothenate <=> ADP + D-4'-Phosphopantothenate (R03018, EC 2.7.1.33). Catalysed by type II pantothenate kinase: pank2 (128605500), pank1a (128613110), 128617262.
(2) D-4'-Phosphopantothenate => (R)-4'-Phosphopantothenoyl-L-cysteine. ATP + D-4'-Phosphopantothenate + L-Cysteine <=> AMP + Diphosphate + (R)-4'-Phosphopantothenoyl-L-cysteine (R04230, EC 6.3.2.51). Catalysed by phosphopantothenate---cysteine ligase (ATP): ppcs (128625193).
(3) (R)-4'-Phosphopantothenoyl-L-cysteine => Pantetheine 4'-phosphate. (R)-4'-Phosphopantothenoyl-L-cysteine <=> Pantetheine 4'-phosphate + CO2 (R03269, EC 4.1.1.36). Catalysed by phosphopantothenoylcysteine decarboxylase: ppcdc (128606696).
(4) Pantetheine 4'-phosphate <=> Dephospho-CoA. ATP + Pantetheine 4'-phosphate <=> Diphosphate + Dephospho-CoA (R03035, EC 2.7.7.3). Catalysed by phosphopantetheine adenylyltransferase / dephospho-CoA kinase: coasy (128601151).
(5) Dephospho-CoA => CoA. ATP + Dephospho-CoA <=> ADP + CoA (R00130, EC 2.7.1.24). Catalysed by dephospho-CoA kinase: dcakd (128605068); phosphopantetheine adenylyltransferase / dephospho-CoA kinase: coasy.

Pyrimidine degradation, uracil => beta-alanine, thymine => 3-aminoisobutanoate (module M00046, complete in this genome)
(1) Uracil <=> 5,6-Dihydrouracil. 5,6-Dihydrouracil + NADP+ <=> Uracil + NADPH + H+ (R00978, EC 1.3.1.2). Catalysed by dihydropyrimidine dehydrogenase (NADP+): dpyda.1 (128611099).
(2) 5,6-Dihydrouracil => 3-Ureidopropionate. 5,6-Dihydrouracil + H2O <=> 3-Ureidopropionate (R02269, EC 3.5.2.2). Catalysed by dihydropyrimidinase: dpys (128599588).
(3) 3-Ureidopropionate => beta-Alanine. 3-Ureidopropionate + H2O <=> beta-Alanine + CO2 + Ammonia (R00905, EC 3.5.1.6). Catalysed by beta-ureidopropionase: upb1 (128607733).
(4) New starting compound: Thymine => (R)-5,6-Dihydrothymine. (R)-5,6-Dihydrothymine + NADP+ <=> Thymine + NADPH + H+ (R01415, EC 1.3.1.2). Catalysed by dihydropyrimidine dehydrogenase (NADP+): dpyda.1.
(5) (R)-5,6-Dihydrothymine => (R)-3-Ureidoisobutyrate. (R)-5,6-Dihydrothymine + H2O <=> (R)-3-Ureidoisobutyrate (R03055, EC 3.5.2.2). Catalysed by dihydropyrimidinase: dpys.
(6) (R)-3-Ureidoisobutyrate => (R)-3-Amino-2-methylpropanoate. (R)-3-Ureidoisobutyrate + H2O <=> (R)-3-Amino-2-methylpropanoate + CO2 + Ammonia (R04666, EC 3.5.1.6). Catalysed by beta-ureidopropionase: upb1.

Further reactions
* L-Valine <=> 3-Methyl-2-oxobutanoic acid. L-Valine + 2-Oxoglutarate <=> 3-Methyl-2-oxobutanoic acid + L-Glutamate (R01214, EC 2.6.1.42). Catalysed by branched-chain amino acid aminotransferase: bcat2 (128603685), bcat1 (128623174).
* L-Aspartate => beta-Alanine. L-Aspartate <=> beta-Alanine + CO2 (R00489, EC 4.1.1.11). Catalysed by sulfinoalanine decarboxylase / aspartate 1-decarboxylase: csad (128619291).
* 3-Aminopropanal => beta-Alanine. 3-Aminopropanal + NAD+ + H2O <=> beta-Alanine + NADH + H+ (R00904, EC 1.2.1.3). Catalysed by aldehyde dehydrogenase (NAD+): 128598997, aldh16a1 (128604469), aldh3a1 (128621344), aldh3a2a (128621345), aldh3a2b (128622288).
* Pantetheine 4'-phosphate <=> Dephospho-CoA. Dephospho-CoA + H2O <=> Pantetheine 4'-phosphate + AMP (R03036, EC 3.6.1.9). Catalysed by ectonucleotide pyrophosphatase/phosphodiesterase family member 1/3: 128617917, enpp1 (128621032).
* CoA + Apo-[acyl-carrier protein] => Acyl-carrier protein + Adenosine 3',5'-bisphosphate. CoA + Apo-[acyl-carrier protein] <=> Adenosine 3',5'-bisphosphate + Acyl-carrier protein (R01625, EC 2.7.8.-). Catalysed by 4'-phosphopantetheinyl transferase: 128602376, aasdhppt (128621807).
* Pantetheine => Pantetheine 4'-phosphate. ATP + Pantetheine <=> ADP + Pantetheine 4'-phosphate (R02971, EC 2.7.1.33). Catalysed by type II pantothenate kinase: pank2, pank1a, 128617262.
* N-((R)-Pantothenoyl)-L-cysteine => (R)-4'-Phosphopantothenoyl-L-cysteine. ATP + N-((R)-Pantothenoyl)-L-cysteine <=> ADP + (R)-4'-Phosphopantothenoyl-L-cysteine (R04391, EC 2.7.1.33). Catalysed by type II pantothenate kinase: pank2, pank1a, 128617262.

Modules complete in this genome
* Pyrimidine degradation, uracil => beta-alanine, thymine => 3-aminoisobutanoate (M00046)
* Coenzyme A biosynthesis, pantothenate => CoA (M00120)
